Organism: Sphingorhabdus lacus. Proteins placed by automatic annotation (unreviewed entries).

Sub-pathway: 5-phospho-alpha-D-ribose 1-diphosphate from D-ribose 5-phosphate (route I)
Step 1 of 1: ribose-phosphate diphosphokinase (EC 2.7.6.1). Genes: prs (EUU25_12940, A0A6I6L9D3)
  D-ribose 5-phosphate + ATP = 5-phospho-alpha-D-ribose 1-diphosphate + AMP + H(+) [RHEA:15609]

Pathway: 5-phospho-alpha-D-ribose 1-diphosphate biosynthesis (metabolic intermediate biosynthesis) in Sphingorhabdus lacus.
